Oxidoreductases: acting on the CH-NH group of donors (EC 1.5) in the metabolic network bigg_iJR904 of Escherichia coli (strain K12)

- Pyrroline-5-carboxylate reductase (P5CR): (S)-1-pyrroline-5-carboxylate + NADPH + 2 H(+) => L-proline + NADP(+) [cytoplasm]. Genes: proC. EC 1.5.1.2
- 5,10-methylenetetrahydrofolate reductase (NADH) (MTHFR2_1): NADH + (6R)-5,10-methylene-5,6,7,8-tetrahydrofolate + H(+) => (6S)-5-methyl-5,6,7,8-tetrahydrofolate + NAD(+) [cytoplasm]. Genes: metF. EC 1.5.1.54
- Methylenetetrahydrofolate dehydrogenase (NADP) (MTHFD_1): (6R)-5,10-methylene-5,6,7,8-tetrahydrofolate + NADP(+) <=> (6R)-5,10-methenyltetrahydrofolate + NADPH [cytoplasm]. Genes: folD. EC 1.5.1.5
- Dihydrofolate reductase (DHFR): (6S)-5,6,7,8-tetrahydrofolate + NADP(+) <=> NADPH + H(+) + 7,8-dihydrofolate [cytoplasm]. Genes: folA. EC 1.5.1.3
- Proline dehydrogenase (PROD2): L-proline + FAD => FADH2 + (S)-1-pyrroline-5-carboxylate + 3 H(+) [cytoplasm]. Genes: putA. EC 1.5.-.-, 1.5.8, 1.5.99.8
- L-aspartate oxidase (ASPO5_1): L-aspartate + fumarate => Iminoaspartate + H(+) + succinate [cytoplasm]. Genes: nadB. EC 1.5.99
